Other types of O-glycan biosynthesis - Lipotes vexillifer (Yangtze River dolphin)
KEGG pathway lve00514
Organism: Lipotes vexillifer (Yangtze River dolphin) (Eukaryotes > Animals > Mammals > Artiodactyla)
Genes are placed on KEGG's reference pathway by orthology. The organism may not use every step.
Class: Metabolism > Glycan biosynthesis and metabolism

## Reactions
UDP-alpha-D-galactose + Procollagen 5-hydroxy-L-lysine <=> UDP + 5-(D-Galactosyloxy)-L-lysine-procollagen (R03380, EC 2.4.1.50). Catalysed by collagen beta-1,O-galactosyltransferase: COLGALT2 (103070607), COLGALT1 (103079321); lysyl hydroxylase/galactosyltransferase/glucosyltransferase: PLOD3 (103090807).
UDP-glucose + 5-(D-Galactosyloxy)-L-lysine-procollagen <=> UDP + 1,2-D-Glucosyl-5-D-(galactosyloxy)-L-lysine-procollagen (R04491, EC 2.4.1.66). Catalysed by lysyl hydroxylase/galactosyltransferase/glucosyltransferase: PLOD3.
UDP-N-acetyl-D-galactosamine + [Protein]-L-serine <=> UDP + Tn antigen (R05907, EC 2.4.1.41). Catalysed by polypeptide N-acetylgalactosaminyltransferase: GALNTL6 (103071301), GALNT12 (103072500), GALNT8 (103073567), GALNT6 (103073576), GALNT5 (103074470), GALNT1 (103074781), GALNT10 (103075268), GALNT7 (103076374), GALNT9 (103076572), GALNT2 (103077158), GALNT11 (103078634), GALNT4 (103079079), GALNTL5 (103079187), GALNT15 (103080011), GALNT14 (103083932), GALNT13 (103084920), GALNT16 (103087367), GALNT3 (103087798), GALNT17 (103090985), GALNT18 (103091270).
UDP-D-galactose + Tn antigen <=> UDP + Thomsen-Friedenreich antigen (R05908, EC 2.4.1.122). Catalysed by glycoprotein-N-acetylgalactosamine 3-beta-galactosyltransferase: C1GALT1 (103071088); C1GALT1-specific chaperone 1: C1GALT1C1 (103086761).
Dolichyl phosphate D-mannose + [Protein]-L-serine <=> Dolichyl phosphate + G13027 (R07620, EC 2.4.1.109). Catalysed by dolichyl-phosphate-mannose-protein mannosyltransferase: POMT1 (103069264), POMT2 (103089885).
UDP-D-xylose + G13051 <=> UDP + G03532 (R09290, EC 2.4.2.42). Catalysed by UDP-D-xylose:beta-D-glucoside alpha-1,3-D-xylosyltransferase: GXYLT2 (103078226), GXYLT1 (103088996).
GDP-L-fucose + [Protein]-L-serine <=> GDP + G13052 (R09295, EC 2.4.1.221). Catalysed by peptide-O-fucosyltransferase: POFUT1 (103076939), POFUT2 (103085778).
UDP-N-acetyl-D-glucosamine + G13052 <=> UDP + G13053 (R09296, EC 2.4.1.222). Catalysed by fringe: MFNG (103075553), RFNG (103076301), LFNG (103089921).
CMP-N-acetylneuraminate + G13054 <=> CMP + G05914 (R09297, EC 2.4.3.6). Catalysed by N-acetyllactosaminide alpha-2,3-sialyltransferase (sialyltransferase 6): ST3GAL3 (103083644).
CMP-N-acetylneuraminate + G13054 <=> CMP + G10982 (R09298, EC 2.4.3.1). Catalysed by beta-galactoside alpha-2,6-sialyltransferase (sialyltransferase 1): ST6GAL1 (103086030); beta-galactoside alpha-2,6-sialyltransferase (sialyltransferase 2): ST6GAL2 (103073782).
UDP-D-galactose + G13053 <=> UDP + G13054 (R09299, EC 2.4.1.-). Catalysed by beta-1,4-galactosyltransferase 1: B4GALT1 (103086401); beta-1,4-galactosyltransferase 2: B4GALT2 (103086978); beta-1,4-galactosyltransferase 3: B4GALT3 (103083911).
UDP-N-acetyl-D-glucosamine + [Protein]-L-serine <=> UDP + G12573 (R09304, EC 2.4.1.255). Catalysed by protein O-GlcNAc transferase: OGT (103073601); EGF domain-specific O-GlcNAc transferase: EOGT (103071794).
UDP-D-glucose + [Protein]-L-serine <=> UDP + G13051 (R09315, EC 2.4.1.376). Catalysed by EGF-domain serine glucosyl/xylosyltransferase: POGLUT1 (103085383).
UDP-D-glucose + G13052 <=> UDP + G10981 (R09316, EC 2.4.1.-). Catalysed by UDP-glucose:O-linked fucose beta-1,3-glucosyltransferase: B3GLCT (103070333).
UDP-D-xylose + G03532 <=> UDP + G10913 (R12637, EC 2.4.2.62). Catalysed by xylosyl alpha-1,3-xylosyltransferase: XXYLT1 (103078312).

## Other genes on the map
POFUT3 (103080270): peptide-O-fucosyltransferase [K09669; EC 2.4.1.221]
POFUT4 (103070336): peptide-O-fucosyltransferase [K11257; EC 2.4.1.221]
